Organism: Pseudoduganella lurida. Proteins placed by automatic annotation (unreviewed entries).

Sub-pathway: 7,8-dihydroneopterin triphosphate from GTP
Step 1 of 1: GTP cyclohydrolase I (EC 3.5.4.16). Genes: folE (IP91_05047, A0A562QV26)
  GTP + H2O = 7,8-dihydroneopterin 3'-triphosphate + formate + H(+) [RHEA:17473]

Pathway: 7,8-dihydroneopterin triphosphate biosynthesis (cofactor biosynthesis) in Pseudoduganella lurida.
